A KEGG organism pathway
Organism: Frateuria soli (Prokaryotes > Bacteria > other Gammaproteobacteria > Frateuria)
Derived from the reference map by orthology, which does not show that the pathway is active here.

Genes
* secY (LQ771_03330): preprotein translocase subunit SecY [K03076]
* secE (LQ771_03165): preprotein translocase subunit SecE [K03073]
* secG (LQ771_07635): preprotein translocase subunit SecG [K03075]
* secD (LQ771_09310): protein translocase subunit SecD [K03072]
* secF (LQ771_09305): protein translocase subunit SecF [K03074]
* yajC (LQ771_09315): preprotein translocase subunit YajC [K03210]
* yidC (LQ771_15000): membrane protein insertase YidC [K03217]
* secA (LQ771_01630): preprotein translocase subunit SecA [K03070; EC 7.4.2.8]
* secB (LQ771_13720): protein-export chaperone SecB [K03071]
* ffh (LQ771_09025): signal recognition particle protein [K03106; EC 3.6.5.4]
* ffs (LQ771_08865): signal recognition particle sRNA small type [K01983]
* ftsY (LQ771_02530): signal recognition particle-docking protein FtsY [K03110]
* tatA (LQ771_11325): twin-arginine translocase TatA/TatE family subunit [K03116]
* tatA (LQ771_13500): twin-arginine translocase TatA/TatE family subunit [K03116]
* tatB (LQ771_13495): Sec-independent protein translocase protein TatB [K03117]
* tatC (LQ771_13490): twin-arginine translocase subunit TatC [K03118]
* lepB (LQ771_07955): signal peptidase I [K03100; EC 3.4.21.89]
* lspA (LQ771_04340): signal peptidase II [K03101; EC 3.4.23.36]

Name of this pathway: Protein export - Frateuria soli
KEGG pathway fsg03060
Class: Genetic Information Processing > Folding, sorting and degradation
